L-arabinose degradation via L-ribulose in Saccharothrix ecbatanensis

Class: Carbohydrate degradation. Proteins placed by automatic annotation (unreviewed entries).

Sub-pathway: D-xylulose 5-phosphate from L-arabinose (bacterial route)
Step 1 of 3: L-arabinose isomerase (EC 5.3.1.4). Genes: araA (F4560_000536, A0A7W9HF37)
  beta-L-arabinopyranose = L-ribulose [RHEA:14821]
Step 2 of 3: ribulokinase (EC 2.7.1.16). Genes: araB (F4560_000534, A0A7W9HF15)
  D-ribulose + ATP = D-ribulose 5-phosphate + ADP + H(+) [RHEA:17601]
  L-ribulose + ATP = L-ribulose 5-phosphate + ADP + H(+) [RHEA:22072]
